AGORA2 Klebsiella variicola KV321 ZB100000: Benzoate degradation
Organism: Klebsiella variicola KV321 ZB100000
11 reactions and 16 genes.
Reactions are grouped by the subsystem they have in other AGORA2 strains.

reaction | equation | compartment | EC | gene rule | PMID
25K5O2AI: 2-Oxo-2,5-dihydrofuran-5-acetate delta3-delat2-isomerase | Muconolactone ⇌ 5-Oxo-4,5-dihydrofuran-2-acetate | cytoplasm | 5.3.3.4 | A4A81_RS01210 | -
OXOAEL: 3-oxoadipate enol-lactone hydrolase | 5-Oxo-4,5-dihydrofuran-2-acetate + Water → 3-Oxoadipate + proton | cytoplasm | 3.1.1.24 | A4A81_RS01650 or A4A81_RS03150 | -
2HMCOXT: 4-oxalocrotonate tautomerase | 2-Hydroxymuconate ⇌ 4-Oxalocrotonate | cytoplasm | 5.3.2.6 | A4A81_RS08275 | -
34DCCBR: protocatechuate 3,4-dioxygenase | Protocatechuate + O2 → 3-Carboxy-cis,cis-muconate + 2 proton | cytoplasm | 1.13.11.3 | A4A81_RS00855 or A4A81_RS00860 | -
PCAB: 2-Carboxy-2,5-dihydro-5-oxofuran-2-acetate lyase (decyclizing) | 2-Carboxy-2,5-dihydro-5-oxofuran-2-acetate ⇌ 3-Carboxy-cis,cis-muconate + proton | cytoplasm | 5.5.1.2 | A4A81_RS03155 | -
BZ12DOX: benzoate 1,2-dioxygenase | benzoate + proton + Nicotinamide adenine dinucleotide - reduced + O2 → cis-1,2-dihydroxycyclohexa-3,5-diene-1-carboxylate + Nicotinamide adenine dinucleotide | cytoplasm | 1.14.12.10 | A4A81_RS01225 or A4A81_RS01220 | -
BZDIOLDH: 1,2-dihydrodihydroxybenzoate dehydrogenase | cis-1,2-dihydroxycyclohexa-3,5-diene-1-carboxylate + Nicotinamide adenine dinucleotide → Catechol + Carbon dioxide + proton + Nicotinamide adenine dinucleotide - reduced | cytoplasm | 1.3.1.25 | A4A81_RS01235 | -
CATDOX: catechol 1,2-dioxygenase | Catechol + O2 → cis,cis-Muconate + proton | cytoplasm | 1.13.11.1 | A4A81_RS01215 | -
MUCCYCI: muconate cycloisomerase | cis,cis-Muconate + proton ⇌ mucolactone | cytoplasm | 5.5.1.1 | A4A81_RS01205 or A4A81_RS16195 | -
BZ12DOXy: Benzoate 1,2-dioxygenase, NADP | benzoate + proton + Nicotinamide adenine dinucleotide phosphate - reduced + O2 → cis-1,2-dihydroxycyclohexa-3,5-diene-1-carboxylate + Nicotinamide adenine dinucleotide phosphate | cytoplasm | 1.14.12.10 | A4A81_RS01225 or A4A81_RS01220 | -
CMLDC: 4-carboxymuconolactone decarboxylase | 2-Carboxy-2,5-dihydro-5-oxofuran-2-acetate + proton → 5-Oxo-4,5-dihydrofuran-2-acetate + Carbon dioxide | cytoplasm | 4.1.1.44 | A4A81_RS03145 or A4A81_RS02520 or A4A81_RS24880 | -

Genes: A4A81_RS01210, A4A81_RS08275, A4A81_RS00855, A4A81_RS00860, A4A81_RS01225, A4A81_RS01220, A4A81_RS01235, A4A81_RS01215, A4A81_RS03145, A4A81_RS02520, A4A81_RS24880, A4A81_RS01205, A4A81_RS16195, A4A81_RS01650, A4A81_RS03150, A4A81_RS03155